Organism: Mus musculus
Source: Rat Genome Database disease ontology annotations
Evidence codes: ISO sequence orthology

Genes annotated directly (1):
- Zap70 (zeta-chain (TCR) associated protein kinase): ISO from OMIM; ISO from ClinVar PMID:25741868

Disease: infantile onset multisystem autoimmune disease 2
An infantile onset multisystem autoimmune disease that has material basis in compound heterozygous mutation in the ZAP70 gene on chromosome 2q12.
Identifier: DOID:0061161
Synonyms: ADMIO2
Parent terms: is a autosomal recessive disease; is a infantile onset multisystem autoimmune disease
